Ascorbate and aldarate metabolism - Comamonas terrigena
KEGG pathway ctez00053
Organism: Comamonas terrigena (Prokaryotes > Bacteria > Betaproteobacteria > Comamonas)
The steps and any description are KEGG's general ones. This genome's genes are matched to them by orthology.
Only part of this genome's gene assignments is listed here.
Class: Metabolism > Carbohydrate metabolism

Reactions:
  L-Gulonate <=> L-Gulono-1,4-lactone. L-Gulono-1,4-lactone + H2O <=> L-Gulonate (R02933, EC 3.1.1.17). Catalysed by gluconolactonase: CT3_30860.
  D-Glucuronolactone <=> D-Glucarate. D-Glucuronolactone + NAD+ + 2 H2O <=> D-Glucarate + NADH + H+ (R02957, EC 1.2.1.3). Catalysed by aldehyde dehydrogenase (NAD+): CT3_13900.
  D-Glucarate <=> 5-Dehydro-4-deoxy-D-glucarate. D-Glucarate <=> 5-Dehydro-4-deoxy-D-glucarate + H2O (R02752, EC 4.2.1.40). Catalysed by glucarate dehydratase: CT3_03390.
  5-Dehydro-4-deoxy-D-glucarate <=> 2,5-Dioxopentanoate. 5-Dehydro-4-deoxy-D-glucarate <=> 2,5-Dioxopentanoate + H2O + CO2 (R02279, EC 4.2.1.41). Catalysed by 5-dehydro-4-deoxyglucarate dehydratase: CT3_03420.
  2,5-Dioxopentanoate <=> 2-Oxoglutarate. 2,5-Dioxopentanoate + NADP+ + H2O <=> 2-Oxoglutarate + NADPH + H+ (R00264, EC 1.2.1.3). Catalysed by aldehyde dehydrogenase (NAD+): CT3_13900.
  D-Glucarate <=> 2-Dehydro-3-deoxy-D-glucarate. D-Glucarate <=> 2-Dehydro-3-deoxy-D-glucarate + H2O (R08056, EC 4.2.1.40). Catalysed by glucarate dehydratase: CT3_03390.
  D-Galactarate <=> 5-Dehydro-4-deoxy-D-glucarate. D-Galactarate <=> 5-Dehydro-4-deoxy-D-glucarate + H2O (R05608, EC 4.2.1.42). Catalysed by galactarate dehydratase: garD (CT3_03450).
